Pathway: Ribosome biogenesis in eukaryotes - Rhodococcus opacus PD630
KEGG pathway roa03008
Organism: Rhodococcus opacus PD630 (Prokaryotes > Bacteria > Actinomycetota > Rhodococcus)
Projected from a reference pathway through KEGG orthologs, so not all of it need apply to this organism.
Class: Genetic Information Processing > Translation

Genes:
Pd630_LPD03193: Ribonuclease 3 [K03685; EC 3.1.26.3]
Pd630_LPD05538: Oligoribonuclease [K13288; EC 3.1.-.-]
